# Photosynthesis > photophosphorylation > chlororespiration > NADH dehydrogenase-like (NDH) complex > membrane subcomplex M > component NdhC

Organism: Eucalyptus grandis
Source: MapMan bin assignment (PLAZA 5.0)

Genes assigned to this bin (1):
- Eucgr.A02745

Identifier: 1.1.8.1.1.3
Parent bin: Photosynthesis > photophosphorylation > chlororespiration > NADH dehydrogenase-like (NDH) complex > membrane subcomplex M
